A KEGG organism pathway
Organism: Psychromonas sp. CNPT3 (Prokaryotes > Bacteria > other Gammaproteobacteria > Psychromonas)
Genes are placed on KEGG's reference pathway by orthology. The organism may not use every step.

[Reaction sequence 1]
1) L-Aspartate => 4-Phospho-L-aspartate. ATP + L-Aspartate <=> ADP + 4-Phospho-L-aspartate (R00480, EC 2.7.2.4). Catalysed by aspartate kinase: PCNPT3_11800; bifunctional aspartokinase / homoserine dehydrogenase 1: thrA (PCNPT3_03780).
2) 4-Phospho-L-aspartate => L-Aspartate 4-semialdehyde. L-Aspartate 4-semialdehyde + Orthophosphate + NADP+ <=> 4-Phospho-L-aspartate + NADPH + H+ (R02291, EC 1.2.1.11). Catalysed by aspartate-semialdehyde dehydrogenase: PCNPT3_05890, PCNPT3_11450.
3) L-Aspartate 4-semialdehyde <=> L-Homoserine. L-Homoserine + NAD+ <=> L-Aspartate 4-semialdehyde + NADH + H+ (R01773, EC 1.1.1.3). Catalysed by bifunctional aspartokinase / homoserine dehydrogenase 1: thrA. Alternatively: L-Homoserine + NADP+ <=> L-Aspartate 4-semialdehyde + NADPH + H+ (R01775, EC 1.1.1.3). Catalysed by bifunctional aspartokinase / homoserine dehydrogenase 1: thrA.
4) L-Homoserine => O-Phospho-L-homoserine. ATP + L-Homoserine <=> ADP + O-Phospho-L-homoserine (R01771, EC 2.7.1.39). Catalysed by homoserine kinase: PCNPT3_03785.
5) O-Phospho-L-homoserine => L-Threonine. O-Phospho-L-homoserine + H2O <=> L-Threonine + Orthophosphate (R01466, EC 4.2.3.1). Catalysed by threonine synthase: PCNPT3_03790.

[Reaction sequence 2]
1) 3-Phospho-D-glycerate <=> 3-Phosphonooxypyruvate. 3-Phospho-D-glycerate + NAD+ <=> 3-Phosphonooxypyruvate + NADH + H+ (R01513, EC 1.1.1.95). Catalysed by D-3-phosphoglycerate dehydrogenase / 2-oxoglutarate reductase: PCNPT3_10775.
2) 3-Phosphonooxypyruvate <=> O-Phospho-L-serine. O-Phospho-L-serine + 2-Oxoglutarate <=> 3-Phosphonooxypyruvate + L-Glutamate (R04173, EC 2.6.1.52). Catalysed by phosphoserine aminotransferase: PCNPT3_03335.
3) O-Phospho-L-serine => L-Serine. O-Phospho-L-serine + H2O <=> L-Serine + Orthophosphate (R00582, EC 3.1.3.3). Catalysed by phosphoserine phosphatase: PCNPT3_07150.

[Further reactions]
* L-Aspartate 4-semialdehyde => L-2,4-Diaminobutanoate. L-Glutamate + L-Aspartate 4-semialdehyde <=> 2-Oxoglutarate + L-2,4-Diaminobutanoate (R06977, EC 2.6.1.76). Catalysed by diaminobutyrate-2-oxoglutarate transaminase: PCNPT3_08240.
* Glycine <=> L-Serine. 5,10-Methylenetetrahydrofolate + Glycine + H2O <=> Tetrahydrofolate + L-Serine (R00945, EC 2.1.2.1). Catalysed by glycine hydroxymethyltransferase: PCNPT3_04415.
* L-Serine => Pyruvate. L-Serine <=> Pyruvate + Ammonia (R00220, EC 4.3.1.17, 4.3.1.19). Catalysed by L-serine dehydratase: PCNPT3_02170; threonine dehydratase: PCNPT3_07640.
* Dihydrolipoylprotein => Lipoylprotein. Dihydrolipoylprotein + NAD+ <=> Lipoylprotein + NADH + H+ (R03815, EC 1.8.1.4). Catalysed by dihydrolipoyl dehydrogenase: PCNPT3_03215, PCNPT3_01445.
* L-2,4-Diaminobutanoate => 1,3-Diaminopropane. L-2,4-Diaminobutanoate <=> 1,3-Diaminopropane + CO2 (R07650, EC 4.1.1.86). Catalysed by L-2,4-diaminobutyrate decarboxylase: PCNPT3_08245.
* Glycine <=> L-2-Amino-3-oxobutanoic acid. Acetyl-CoA + Glycine <=> CoA + L-2-Amino-3-oxobutanoic acid (R00371, EC 2.3.1.29). Catalysed by glycine C-acetyltransferase: PCNPT3_06890.
* Glycine => Guanidinoacetate. L-Arginine + Glycine <=> L-Ornithine + Guanidinoacetate (R00565, EC 2.1.4.1). Catalysed by glycine amidinotransferase: PCNPT3_10695.
* L-Threonine => 2-Oxobutanoate. L-Threonine <=> 2-Oxobutanoate + Ammonia (R00996, EC 4.3.1.19). Catalysed by threonine dehydratase: PCNPT3_07640.
* L-Threonine => L-2-Amino-3-oxobutanoic acid. L-Threonine + NAD+ <=> L-2-Amino-3-oxobutanoic acid + NADH + H+ (R01465, EC 1.1.1.103). Catalysed by threonine 3-dehydrogenase: tdh (PCNPT3_06885).
* L-Serine <=> D-Serine (R00589, EC 5.1.1.10). Catalysed by amino-acid racemase: PCNPT3_04695.
* L-Serine => Phosphatidylserine. CDP-diacylglycerol + L-Serine <=> CMP + Phosphatidylserine (R01800, EC 2.7.8.8). Catalysed by CDP-diacylglycerol---serine O-phosphatidyltransferase: pssA (PCNPT3_05965).
* L-Serine => L-Tryptophan. L-Serine + Indoleglycerol phosphate <=> L-Tryptophan + D-Glyceraldehyde 3-phosphate + H2O (R02722, EC 4.2.1.20). Catalysed by tryptophan synthase alpha chain: PCNPT3_03915; tryptophan synthase beta chain: PCNPT3_03920.
* D-Glycerate => 2-Phospho-D-glycerate. D-Glycerate + ATP <=> 2-Phospho-D-glycerate + ADP (R08572, EC 2.7.1.165). Catalysed by glycerate 2-kinase: PCNPT3_10930.
* 2-Phospho-D-glycerate <=> 3-Phospho-D-glycerate (R01518, EC 5.4.2.11, 5.4.2.12). Catalysed by 2,3-bisphosphoglycerate-dependent phosphoglycerate mutase: gpmA (PCNPT3_07805); 2,3-bisphosphoglycerate-independent phosphoglycerate mutase: PCNPT3_11475.

This pathway is Glycine, serine and threonine metabolism - Psychromonas sp. CNPT3.
KEGG pathway psy00260
Class: Metabolism > Amino acid metabolism

[Modules complete in this genome]
* Serine biosynthesis, glycerate-3P => serine (M00020)
* Threonine biosynthesis, aspartate => homoserine => threonine (M00018)
